EMBL GEMs Labrenzia alexandrii DFL 11: Valine, leucine, and isoleucine metabolism
Organism: Labrenzia alexandrii DFL 11
18 reactions and 24 genes.
The model file names no subsystems; reactions are grouped by the subsystem or pathway that their identifiers have in BiGG, VMH, KEGG or MetaCyc, so a group may be only a fragment of its pathway.

1. Acetolactate synthase, EC 2.2.1.6
   H+ + 2 Pyruvate → (S)-2-Acetolactate + CO2  (cytosol)
   Genes: WP_008192696.1 or WP_040450961.1 or (WP_008189543.1 and WP_008193850.1)

2. Ketol-acid reductoisomerase (2,3-dihydroxy-3-methylbutanoate), EC 1.1.1.86
   (R)-2,3-Dihydroxy-3-methylbutanoate + NADP+ ⇌ (S)-2-Acetolactate + H+ + NADPH  (cytosol)
   Genes: WP_008194118.1

3. Dihydroxy-acid dehydratase (2,3-dihydroxy-3-methylbutanoate), EC 4.2.1.9
   (R)-2,3-Dihydroxy-3-methylbutanoate → 3-Methyl-2-oxobutanoate + H2O  (cytosol)
   Genes: WP_008193753.1 or WP_008196486.1 or WP_040451342.1

4. 2-isopropylmalate synthase, EC 2.3.3.13
   3-Methyl-2-oxobutanoate + Acetyl-CoA + H2O → 3-Carboxy-3-hydroxy-4-methylpentanoate + CoA + H+  (cytosol)
   Genes: WP_008193919.1 or WP_008196661.1

5. 2-isopropylmalate hydratase, EC 4.2.1.33
   2-Isopropylmaleate + H2O ⇌ 3-Carboxy-3-hydroxy-4-methylpentanoate  (cytosol)
   Genes: WP_008195833.1 or (WP_008193412.1 and WP_008195833.1) or (WP_008194113.1 and WP_008196970.1) or (WP_008195833.1 and WP_008196970.1)

6. Valine dehydrogenase, EC 1.4.1.23, 1.4.1.9
   H2O + NAD+ + L-Valine ⇌ 3-Methyl-2-oxobutanoate + H+ + NADH + Ammonium  (cytosol)
   Genes: WP_008192115.1

7. Valine transaminase, EC 2.6.1.6
   2-Oxoglutarate + L-Valine ⇌ 3-Methyl-2-oxobutanoate + L-Glutamate  (cytosol)
   Genes: WP_008188909.1 or WP_008190089.1 or WP_008190784.1

8. Isoleucine transaminase, EC 2.6.1.42
   2-Oxoglutarate + L-Isoleucine ⇌ (S)-3-Methyl-2-oxopentanoate + L-Glutamate  (cytosol)
   Genes: WP_008188909.1 or WP_008190089.1 or WP_008190784.1

9. Leucine transaminase, EC 2.6.1.67
   2-Oxoglutarate + L-Leucine ⇌ 4-Methyl-2-oxopentanoate + L-Glutamate  (cytosol)
   Genes: WP_008188909.1

10. Leucine transaminase (irreversible), EC 2.6.1.67
   4-Methyl-2-oxopentanoate + L-Glutamate → 2-Oxoglutarate + L-Leucine  (cytosol)
   Genes: WP_008190089.1 or WP_008190784.1

11. L leucine dehydrogenase, EC 1.4.1.9
   H2O + L-Leucine + NAD+ ⇌ 4-Methyl-2-oxopentanoate + H+ + NADH + Ammonium  (cytosol)
   Genes: WP_008192115.1

12. 3-isopropylmalate dehydrogenase, EC 1.1.1.85
   3-Carboxy-2-hydroxy-4-methylpentanoate + NAD+ → 3-Carboxy-4-methyl-2-oxopentanoate + H+ + NADH  (cytosol)
   Genes: WP_008194264.1 or WP_040451065.1

13. 2-Oxo-4-methyl-3-carboxypentanoate decarboxylation, EC 1.1.1.85
   3-Carboxy-4-methyl-2-oxopentanoate + H+ → 4-Methyl-2-oxopentanoate + CO2  (cytosol)
   Genes: WP_008194264.1 (can also be spontaneous)

14. 3-isopropylmalate dehydratase, EC 4.2.1.33
   3-Carboxy-2-hydroxy-4-methylpentanoate ⇌ 2-Isopropylmaleate + H2O  (cytosol)
   Genes: WP_008195833.1 or (WP_008193412.1 and WP_008195833.1) or (WP_008194113.1 and WP_008196970.1) or (WP_008195833.1 and WP_008196970.1)

15. L-threonine deaminase, EC 4.3.1.19
   L-Threonine → 2-Oxobutanoate + Ammonium  (cytosol)
   Genes: WP_008193249.1 or WP_040451466.1 or WP_081450555.1 or WP_085955893.1

16. 2-aceto-2-hydroxybutanoate synthase, EC 2.2.1.6
   2-Oxobutanoate + H+ + Pyruvate → (S)-2-Aceto-2-hydroxybutanoate + CO2  (cytosol)
   Genes: WP_008189543.1 and WP_008193850.1

17. Ketol-acid reductoisomerase (2-Acetolactate), EC 1.1.1.86
   (S)-2-Aceto-2-hydroxybutanoate + H+ + NADPH ⇌ (R)-2,3-Dihydroxy-3-methylpentanoate + NADP+  (cytosol)
   Genes: WP_008194118.1

18. Dihydroxy-acid dehydratase (2,3-dihydroxy-3-methylpentanoate), EC 4.2.1.9
   (R)-2,3-Dihydroxy-3-methylpentanoate → (S)-3-Methyl-2-oxopentanoate + H2O  (cytosol)
   Genes: WP_008193753.1 or WP_008196486.1 or WP_040451342.1